MapMan bin: Protein modification > methylation > protein-S-isoprenylcysteine O-carboxy-methyltransferase
Species: Vaccinium macrocarpon
Database: MapMan bin assignment (PLAZA 5.0)
Identifier: 18.10.4
Parent bin: Protein modification > methylation

Genes assigned to this bin (1):
- vmacro15638
